ABC transporters - Flagellimonas ulvae
KEGG pathway fue02010
Organism: Flagellimonas ulvae (Prokaryotes > Bacteria > Bacteroidota > Flagellimonas)
Genes are placed on KEGG's reference pathway by orthology. The organism may not use every step.
Only part of this genome's gene assignments is listed here.
Class: Environmental Information Processing > Membrane transport

The ATP-binding cassette (ABC) transporters form one of the largest known protein families, and are widespread in bacteria, archaea, and eukaryotes. They couple ATP hydrolysis to active transport of a wide variety of substrates such as ions, sugars, lipids, sterols, peptides, proteins, and drugs. The structure of a prokaryotic ABC transporter usually consists of three components; typically two integral membrane proteins each having six transmembrane segments, two peripheral proteins that bind and hydrolyze ATP, and a periplasmic (or lipoprotein) substrate-binding protein. Many of the genes for the three components form operons as in fact observed in many bacterial and archaeal genomes. On the other hand, in a typical eukaryotic ABC transporter, the membrane spanning protein and the ATP-binding protein are fused, forming a multi-domain protein with the membrane-spanning domain (MSD) and the nucleotide-binding domain (NBD).

Interactions and regulation (reference wiring, genes placed by orthology):
Key: -> activation, -| inhibition, => induced expression, =| repressed expression, --- binding, -+- dissociation, ..> indirect effect, -/- lost interaction, ... state change.
Lipopolysaccharide is linked to lptB (relation type not given)

Genes:
lptB (ACOKFD_06200): lipopolysaccharide export system ATP-binding protein [K06861; EC 7.5.2.5]
